Type IVB secretion/DNA transfer system in Paenisporosarcina cavernae K2R23-3

Genome GCF_003595195.1 (Bacilli); 1 of 7 orthologous groups present.

- DotG, Type IVB secretion/DNA transfer system protein DotG/IcmE, contains pentapeptide repeats (COG1357): D3873_RS11620 (WP_119884164.1, 211 aa)
Not found in this genome: DotC (COG6034), DotD (COG6035), DotE (COG6036), DotF (COG6037), DotH (COG6038), DotN (COG6039)
